TRNA-queuosine biosynthesis in Aurantiacibacter marinus

Class: tRNA modification. Proteins placed by automatic annotation (unreviewed entries).

Member: preQ1 synthase (EC 1.7.1.13). Genes: queF (AAV99_00525, A0A0H0XQA1)
  7-aminomethyl-7-carbaguanine + 2 NADP(+) = 7-cyano-7-carbaguanine + 2 NADPH + 3 H(+) [RHEA:13409]
Member: tRNA-guanosine(34) preQ1 transglycosylase (EC 2.4.2.29). Genes: tgt (AAV99_08855, A0A0H0XPH6)
  7-aminomethyl-7-carbaguanine + guanosine(34) in tRNA = 7-aminomethyl-7-carbaguanosine(34) in tRNA + guanine [RHEA:24104]
Member: S-adenosylmethionine:tRNA ribosyltransferase-isomerase (EC 2.4.99.17). Genes: queA (AAV99_08830, A0A0H0XML9)
  7-aminomethyl-7-carbaguanosine(34) in tRNA + S-adenosyl-L-methionine = epoxyqueuosine(34) in tRNA + adenine + L-methionine + 2 H(+) [RHEA:32155]
Member: epoxyqueuosine reductase (EC 1.17.99.6). Genes: queG (AAV99_03710, A0A0H0XRN9)
  epoxyqueuosine(34) in tRNA + AH2 = queuosine(34) in tRNA + A + H2O [RHEA:32159]
